# Lipid metabolism > fatty acid biosynthesis > citrate shuttle > ATP-dependent citrate lyase heterodimer

Organism: Populus trichocarpa
Source: MapMan bin assignment (PLAZA 5.0)

Lipid metabolism > fatty acid biosynthesis > citrate shuttle > ATP-dependent citrate lyase heterodimer > alpha chain (4):
- LOC18098488 (ATP-citrate synthase alpha chain protein 2)
- LOC7460774 (ATP-citrate synthase alpha chain protein 1)
- LOC7465221 (ATP-citrate synthase alpha chain protein 2)
- LOC7469058 (ATP-citrate synthase alpha chain protein 2)

Lipid metabolism > fatty acid biosynthesis > citrate shuttle > ATP-dependent citrate lyase heterodimer > beta chain (3):
Potri.010G145832 LOC7485903 LOC7485824

Identifier: 5.1.1.2
Parent bin: Lipid metabolism > fatty acid biosynthesis > citrate shuttle
Child terms with annotated genes: Lipid metabolism > fatty acid biosynthesis > citrate shuttle > ATP-dependent citrate lyase heterodimer > alpha chain (4); Lipid metabolism > fatty acid biosynthesis > citrate shuttle > ATP-dependent citrate lyase heterodimer > beta chain (3)
